A KEGG organism pathway
Organism: Myotis davidii (David's myotis) (Eukaryotes > Animals > Mammals > Chiroptera)
Genes are placed on KEGG's reference pathway by orthology. The organism may not use every step.

Interactions and regulation (reference wiring, genes placed by orthology):
* Key: -> activation, -| inhibition, => induced expression, =| repressed expression, --- binding, -+- dissociation, ..> indirect effect, -/- lost interaction, ... state change.
* the complex of WASF1 + ABI2 + BRK1 + NCKAP1L/NCKAP1 + CYFIP1/CYFIP2 -> ARPC5 group (ARPC5, ARPC5L, ARPC4, ARPC3, ARPC1B, ARPC1A, ACTR3B, ACTR3, ACTR2, ARPC2)
* ARPC5 group -> ACTG1/ACTB
* WNT16 group (WNT16, WNT4, WNT1, WNT2, WNT2B, WNT3, WNT3A, WNT5B, WNT5A, WNT6, WNT8B, WNT8A, WNT10A, WNT10B, WNT11, WNT9A, WNT9B, 102758002 [WNT7]) -> the complex of LRP5L/LRP6/LRP5 + FZD9 group (FZD9, FZD2, FZD8, FZD5, FZD3, FZD1, FZD7, FZD4, FZD6)
* the complex of LRP5L/LRP6/LRP5 + FZD9 group -> DVL3/DVL1/DVL2
* DVL3/DVL1/DVL2 -| the complex of GSK3B + AXIN1/AXIN2 + APC/APC2
* CDH2 group (CDH2, CDH3, CDH4, CDH5, CDH7, CDH8, CDH10, CDH11, CDH12, CDH13, CDH15, CDH16, CDH17, CDH18, CDH20, CDH19, CDH26, CDH23, CDH22, CDH1, 102763531 [CDH1]) -+- CTNND1/CTNND2; CTNNB1
* CTNND1/CTNND2 -> VAV3/VAV1/VAV2
* CTNND1/CTNND2 -| RHOA
* VAV3/VAV1/VAV2 -> CDC42; RAC1/RAC2/RAC3
* RHOA -> ROCK1/ROCK2
* ROCK1/ROCK2 -> CHUK/IKBKB/IKBKG (indirect effect)
* CHUK/IKBKB/IKBKG phosphorylates NFKBIA
* NFKBIA -+- the complex of NFKB1 + RELA
* CTNNB1 -> CTNNB1 (indirect effect)
* CTNNB1 -+- CTNNA1/CTNNA3/CTNNA2
* CTNNB1 -> the complex of LEF1 group (LEF1, TCF7, TCF7L2, TCF7L1) + EP300/CREBBP
* CTNNA1/CTNNA3/CTNNA2 -| CHUK/IKBKB/IKBKG
* GSK3B -| CTNNB1 (phosphorylation)
* the complex of PCDHAC1 group (PCDHAC1, PCDHA13, PCDHA11, PCDHA4, PCDHA1, PCDHAC2, 102766112 [PCDHA], 107184457 [PCDHA]) + PCDHB1 group (PCDHB1, PCDHB2, PCDHB6, PCDHB16, PCDHB15, PCDHB3, PCDHB4, PCDHB12, PCDHB10, PCDHB7, 102753939 [PCDHB], 102756831 [PCDHB], 102757115 [PCDHB], 107185162 [PCDHB], 107185163 [PCDHB]) + PCDHGA12 group (PCDHGA12, PCDHGB3, PCDHGB5, 102775405 [PCDHGB], 107185161 [PCDHGB]) -| PTK2B; PTK2
* PTK2B -| RAC1/RAC2/RAC3
* PTK2B -| GSK3B (phosphorylation)
* RAC1/RAC2/RAC3 -> WASF1
* PCDHGA12 -> AXIN1/AXIN2 (indirect effect)
* AXIN1/AXIN2 -> the complex of GSK3B + APC/APC2 + CSNK1A1L/CSNK1A1
* PCDHGA12 group -| CTNNB1
* PPP1R1B -| PPP1CB/PPP1CA/102775047 [PPP1C]
* CDH2 group --- CTNNB1; JUP; CTNND1/CTNND2
* CDH2 group -> EGFR/ERBB2; FGFR1; 102753524 [MET]; FLT4/KDR; IGF1R; PDGFRA/PDGFRB
* CTNND1/CTNND2 -> ARHGAP35
* ARHGAP35 -| RHOA
* JUP --- CTNNA1/CTNNA3/CTNNA2
* CTNNA1/CTNNA3/CTNNA2 --- WTIP/LIMD1; ACTG1/ACTB; FMN1 group (FMN1, AFDN, LIMA1, TJP1, VCL, ACTN4, ACTN1)
* CTNNA1/CTNNA3/CTNNA2 -> the complex of 102756913 [WWC1] + NF2
* WTIP/LIMD1 -> the complex of TEAD3 group (TEAD3, TEAD1, TEAD2, TEAD4) + YAP1/WWTR1 (indirect effect)
* WTIP/LIMD1 -| the complex of LATS2/LATS1 + MOB1A/MOB1B
* the complex of LATS2/LATS1 + MOB1A/MOB1B -| the complex of TEAD3 group + YAP1/WWTR1 (phosphorylation)
* FMN1 group --- ACTG1/ACTB
* CTNNB1 --- CTNNA1/CTNNA3/CTNNA2
* 102756913 [WWC1] -> the complex of LATS2/LATS1 + MOB1A/MOB1B
* NF2 -> the complex of SAV1 + STK3
* the complex of SAV1 + STK3 -> LATS2/LATS1 (phosphorylation)
* PCDH20 group (PCDH20, PCDH9, PCDH1, PCDH7, 102754058 [PCDHD1]) -| PPP1CB/PPP1CA/102775047 [PPP1C]; CTNNB1
* PCDH8 group (PCDH8, PCDH10, PCDH12, PCDH17, PCDH19, PCDH18) -> the complex of GSK3B + APC/APC2 + CSNK1A1L/CSNK1A1 (indirect effect)
* PCDH8 group -> TAOK1/TAOK3/TAOK2
* PCDH8 group --- CDH2/CDH11
* TAOK1/TAOK3/TAOK2 -> MAP2K3 (phosphorylation)
* MAP2K3 -> MAPK14 group (MAPK14, MAPK13, MAPK12, MAPK11) (phosphorylation)
* MAPK14 group -> the complex of CDH2 + PCDH8 group + TAOK1/TAOK3/TAOK2
* EGFR/ERBB2 -> RRAS2 group (RRAS2, MRAS, HRAS, KRAS, NRAS, RRAS) (indirect effect)
* RRAS2 group -> RAF1
* RAF1 -> MAP2K1/MAP2K2 (phosphorylation)
* MAP2K1/MAP2K2 -> MAPK1/MAPK3 (phosphorylation)
* PCDH8 group --- CDH2; the complex of WASF1 + ABI2 + BRK1 + NCKAP1L/NCKAP1 + CYFIP1/CYFIP2
* the complex of WASF1 + ABI2 + BRK1 + NCKAP1L/NCKAP1 + CYFIP1/CYFIP2 -> ARPC5 group
* ACTG1/ACTB -> CDH2; GABRR2 group (GABRR2, GABRR1, GABRA3, GABRA2, GABRA5, GABRA6, GABRA1, GABRA4, GABRB3, GABRB2, GABRB1, GABRD, GABRE, GABRG3, GABRG2, GABRG1, GABRP, GABRQ) (indirect effect)
* PCDH8 group --- GABRR2 group
* DSG1 --- ERBIN
* ERBIN -| SHOC2
* SHOC2 -> RRAS2 group
* DSG3 --- PKP1
* PKP1 -| the complex of YWHAB group (YWHAB, YWHAZ, YWHAQ, YWHAE, YWHAH, YWHAG, 102765745 [YWHAB_Q_Z]) + YAP1/WWTR1
* PKP2 -> YAP1/WWTR1 (indirect effect)
* PCDH15 --- CDH23
* CDH23 --- USH1C/USH1G
* USH1C/USH1G --- MYO1E group (MYO1E, MYO1C, MYO1G, MYO1H, MYO1D, MYO1F, MYO1B, MYO1A, MYO7A)
* CDH23 --- PCDH15
* PCDH15 --- the complex of LHFPL4 group (LHFPL4, LHFPL1, LHFPL3, LHFPL6, LHFPL5, LHFPL2) + TMIE + TMC7 group (TMC7, TMC5, TMC2, TMC4, TMC8, TMC1) + 102764194 [CIB2]
* WNT16 group -> the complex of LRP5L/LRP6/LRP5 + FZD9 group
* the complex of LRP5L/LRP6/LRP5 + FZD9 group -> CTNNB1 (indirect effect)
* CTNNB1 -> the complex of LEF1 group + EP300/CREBBP
* the complex of DSG4 group (DSG4, DSG1, DSG2, DSG3) + DSC1/DSC2/DSC3 --- the complex of PKP3/PKP1/PKP2 + DSP + JUP
* the complex of DSG4 group + DSC1/DSC2/DSC3 -> GJA1; SCN3B group (SCN3B, SCN1B, SCN2B, SCN4B, SCN5A) (indirect effect)
* the complex of PKP3/PKP1/PKP2 + DSP + JUP --- KRT18 group (KRT18, KRT24, KRT25, KRT26, KRT27, KRT28, KRT12, KRT23, KRT39, KRT40, KRT10, KRT20, KRT31, KRT17, KRT16, KRT37, KRT36, KRT19, KRT15, KRT13, KRT35, KRT32, KRT38, KRT2, KRT72, KRT6A, KRT82, KRT7, KRT8, KRT78, KRT79, KRT4, KRT3, KRT76, KRT1, KRT73, KRT75, KRT5, KRT71, KRT74, KRT84, KRT85, KRT81, KRT80, DES, VIM, 102764492 [KRT1], 102764687 [KRT1], 102764981 [KRT1], 102765260 [KRT1], 102766019 [KRT1], 102766398 [KRT1], 102755051 [KRT2], 102755900 [KRT2], 102762033 [KRT2], 102763173 [KRT2], 102774529 [KRT2])
* JUP -| CTNNB1
* DCHS2/DCHS1/107184140 [DCHS1_2] --- FAT4
* FAT4 --- AMOTL1/AMOTL2; the complex of MPDZ + PALS1; ATN1/RERE
* CELSR3/CELSR2 --- the complex of CELSR3/CELSR2 + VANGL2/VANGL1
* FAT3/FAT1/FAT2 --- ATN1/RERE; ABI2 group (ABI2, NCKAP1L, NCKAP1, CYFIP1, CYFIP2, BRK1, WASF1); EVL/ENAH/VASP
* VANGL2/VANGL1 -> PRICKLE2 group (PRICKLE2, PRICKLE1, PRICKLE4, PRICKLE3)
* WNT5B/WNT5A/WNT11 -> the complex of CELSR3/CELSR2 + FZD9 group
* the complex of CELSR3/CELSR2 + FZD9 group -> the complex of DVL3/DVL1/DVL2 + ANKRD6
* the complex of DVL3/DVL1/DVL2 + ANKRD6 -> DAAM1/DAAM2
* the complex of DVL3/DVL1/DVL2 + ANKRD6 -> RAC1/RAC2/RAC3 (indirect effect)
* DAAM1/DAAM2 -+- RHOA
* RHOA -> MAPK8/MAPK9/102775351 [JNK] (indirect effect)
* RAC1/RAC2/RAC3 -> MAPK8/MAPK9/102775351 [JNK] (indirect effect)

Genes:
* WNT2 (102752980): Wnt family member 2 [K00182]
* WNT2B (102765024): Wnt family member 2B [K00182]
* WNT3 (102767612): Wnt family member 3 [K00312]
* WNT3A (102774271): Wnt family member 3A [K00312]
* WNT4 (102756007): Wnt family member 4 [K00408]
* WNT5B (102755774): protein Wnt-5b [K00444]
* WNT5A (102771010): Wnt family member 5A [K00444]
* WNT6 (102757803): Wnt family member 6 [K00445]
* 102758002: wingless-type MMTV integration site family, member 7 [K00572]
* WNT8B (102758435): Wnt family member 8B [K00714]
* WNT8A (102763548): Wnt family member 8A [K00714]
* WNT9A (102765562): Wnt family member 9A [K01064]
* WNT9B (102767329): Wnt family member 9B [K01064]
* WNT10A (102762164): Wnt family member 10A [K01357]
* WNT10B (102765167): Wnt family member 10B [K01357]
* WNT11 (102755181): Wnt family member 11 [K01384]
* WNT16 (102773494): Wnt family member 16 [K01558]
* APC (102751934): APC, WNT signaling pathway regulator [K02085]
* APC2 (102768246): APC2, WNT signaling pathway regulator [K02085]
* CTNNB1 (102773658): catenin beta 1 [K02105]
* AXIN1 (102759594): axin 1 [K02157]
* FZD2 (102767458): frizzled class receptor 2 [K02235]
* FZD3 (102763646): frizzled class receptor 3 [K02329]
* DVL3 (102751460): dishevelled segment polarity protein 3 [K02353]
* DVL1 (102770215): dishevelled segment polarity protein 1 [K02353]
* DVL2 (102771718): dishevelled segment polarity protein 2 [K02353]
* FZD4 (102762695): frizzled class receptor 4 [K02354]
* FZD8 (102758221): frizzled class receptor 8 [K02375]
* FZD5 (102765585): frizzled class receptor 5 [K02375]
* FZD6 (102760913): frizzled class receptor 6 [K02376]
* FZD1 (102758820): frizzled class receptor 1 [K02432]
* FZD7 (102770529): frizzled class receptor 7 [K02432]
* NFKB1 (102770715): nuclear factor kappa B subunit 1 [K02580]
* TCF7 (102757003): transcription factor 7 (T-cell specific, HMG-box) [K02620]
* HRAS (102762537): HRas proto-oncogene, GTPase [K02833]
* FZD9 (102761920): frizzled class receptor 9 [K02842]
* LRP5L (102760376): LDL receptor related protein 5 like [K03068]
* LRP6 (102772477): LDL receptor related protein 6 [K03068]
* LRP5 (107181364): LDL receptor related protein 5 [K03068]
* GSK3B (102751662): glycogen synthase kinase 3 beta [K03083; EC 2.7.11.26]
* WNT1 (102764877): Wnt family member 1 [K03209]
* EGFR (102775204): epidermal growth factor receptor [K04361; EC 2.7.10.1]
* FGFR1 (102759202): fibroblast growth factor receptor 1 [K04362; EC 2.7.10.1]
* PDGFRA (102761943): platelet derived growth factor receptor alpha [K04363; EC 2.7.10.1]
* RAF1 (102772748): Raf-1 proto-oncogene, serine/threonine kinase [K04366; EC 2.7.11.1]
* MAP2K1 (102763997): mitogen-activated protein kinase kinase 1 [K04368; EC 2.7.12.2]
* MAP2K2 (102757282): mitogen-activated protein kinase kinase 2 [K04369; EC 2.7.12.2]
* MAPK1 (102769037): mitogen-activated protein kinase 1 [K04371; EC 2.7.11.24]
* MAPK3 (102775211): mitogen-activated protein kinase 3 [K04371; EC 2.7.11.24]
* AXIN2 (102760211): axin 2 [K04385]
* RAC1 (102759477): ras-related C3 botulinum toxin substrate 1 (rho family, small GTP binding protein Rac1) [K04392]
* CDC42 (102758165): cell division cycle 42 [K04393]
* STK3 (102759803): serine/threonine kinase 3 [K04412]
* TAOK1 (102751436): TAO kinase 1 [K04429; EC 2.7.11.1]
* TAOK3 (102765553): TAO kinase 3 [K04429; EC 2.7.11.1]
* TAOK2 (102772269): TAO kinase 2 [K04429; EC 2.7.11.1]
* MAP2K3 (102765923): mitogen-activated protein kinase kinase 3 [K04432; EC 2.7.12.2]
* MAPK8 (102764416): mitogen-activated protein kinase 8 [K04440; EC 2.7.11.24]
* MAPK9 (102772062): mitogen-activated protein kinase 9 [K04440; EC 2.7.11.24]
* 102775351: mitogen-activated protein kinase 10 [K04440; EC 2.7.11.24]
* MAPK14 (102755728): mitogen-activated protein kinase 14 [K04441; EC 2.7.11.24]
* MAPK13 (102756012): mitogen-activated protein kinase 13 [K04441; EC 2.7.11.24]
* MAPK12 (102770021): mitogen-activated protein kinase 12 [K04441; EC 2.7.11.24]
* MAPK11 (102770309): mitogen-activated protein kinase 11 [K04441; EC 2.7.11.24]
* CHUK (102760888): conserved helix-loop-helix ubiquitous kinase [K04467; EC 2.7.11.10]
* TCF7L1 (102768915): transcription factor 7 like 1 [K04490]
* TCF7L2 (102767014): transcription factor 7 like 2 [K04491]
* LEF1 (102767379): lymphoid enhancer binding factor 1 [K04492]
* EP300 (102760017): E1A binding protein p300 [K04498; EC 2.3.1.48]
* CREBBP (102773412): CREB binding protein [K04498; EC 2.3.1.48]
* PSEN1 (102773904): presenilin 1 [K04505; EC 3.4.23.-]
* VANGL2 (102755126): vang-like [K04510]
* VANGL1 (102762542): vang-like [K04510]
* PRICKLE2 (102752254): prickle [K04511]
* PRICKLE1 (102755703): prickle [K04511]
* PRICKLE4 (102759728): prickle [K04511]
* PRICKLE3 (102770260): prickle [K04511]
* DAAM1 (102755756): dishevelled associated activator of morphogenesis [K04512]
* DAAM2 (102774161): dishevelled associated activator of morphogenesis [K04512]
* RHOA (102751353): ras homolog family member A [K04513]
* ROCK1 (102757900): Rho associated coiled-coil containing protein kinase 1 [K04514; EC 2.7.11.39]
* PSEN2 (102772354): presenilin 2 [K04522; EC 3.4.23.-]
* CELSR2 (102759582): cadherin EGF LAG seven-pass G-type receptor 2 [K04601]
* CELSR3 (102763039): cadherin EGF LAG seven-pass G-type receptor 3 [K04602]
* NFKBIA (102763089): NFKB inhibitor alpha [K04734]
* RELA (102770704): RELA proto-oncogene, NF-kB subunit [K04735]
* SCN5A (102759220): voltage-gated sodium channel type V alpha [K04838]
* SCN1B (102771919): voltage-gated sodium channel type I beta [K04845]
* SCN2B (102752464): voltage-gated sodium channel type II beta [K04846]
* SCN3B (102753430): voltage-gated sodium channel type III beta [K04847]
* SCN4B (102765786): voltage-gated sodium channel type IV beta [K04848]
* ERBB2 (102771013): erb-b2 receptor tyrosine kinase 2 [K05083; EC 2.7.10.1]
* IGF1R (102770795): insulin like growth factor 1 receptor [K05087; EC 2.7.10.1]
* PDGFRB (102764172): platelet derived growth factor receptor beta [K05089; EC 2.7.10.1]
* FLT4 (102756633): fms related tyrosine kinase 4 [K05097; EC 2.7.10.1]
* KDR (102760801): kinase insert domain receptor [K05098; EC 2.7.10.1]
* 102753524: hepatocyte growth factor receptor [K05099; EC 2.7.10.1]
* RYK (102762336): receptor-like tyrosine kinase [K05128; EC 2.7.10.1]
* GABRA3 (102752852): gamma-aminobutyric acid type A receptor alpha3 subunit [K05175]
* GABRA2 (102754510): gamma-aminobutyric acid type A receptor alpha2 subunit [K05175]
* GABRA5 (102757080): gamma-aminobutyric acid type A receptor alpha5 subunit [K05175]
* GABRA6 (102761323): gamma-aminobutyric acid type A receptor alpha6 subunit [K05175]
* GABRA1 (102761607): gamma-aminobutyric acid type A receptor alpha1 subunit [K05175]
* GABRA4 (102770847): gamma-aminobutyric acid type A receptor alpha4 subunit [K05175]
* GABRB3 (102754847): gamma-aminobutyric acid type A receptor beta3 subunit [K05181]
* GABRB2 (102760653): gamma-aminobutyric acid type A receptor beta2 subunit [K05181]
* GABRB1 (102771136): gamma-aminobutyric acid type A receptor beta1 subunit [K05181]
* GABRD (102773668): gamma-aminobutyric acid type A receptor delta subunit [K05184]
* GABRE (102754936): gamma-aminobutyric acid type A receptor epsilon subunit [K05185]
* GABRG3 (102756795): gamma-aminobutyric acid type A receptor gamma3 subunit [K05186]
* GABRG2 (102762362): gamma-aminobutyric acid type A receptor gamma2 subunit [K05186]
* GABRG1 (102770263): gamma-aminobutyric acid type A receptor gamma1 subunit [K05186]
* GABRP (102758269): gamma-aminobutyric acid type A receptor pi subunit [K05189]
* GABRR2 (102768224): gamma-aminobutyric acid type A receptor rho2 subunit [K05190]
* GABRR1 (102768512): gamma-aminobutyric acid type A receptor rho1 subunit [K05190]
* GABRQ (102764604): gamma-aminobutyric acid type A receptor theta subunit [K05192]
* ATN1 (102754400): atrophin-1 (dentatorubral-pallidoluysian atrophy protein) [K05626]
* RERE (102769224): arginine-glutamic acid dipeptide repeats [K05628]
* 102763531: cadherin-1 [K05689]
* CDH1 (102771627): cadherin-1 [K05689]
* CTNND1 (102763718): catenin delta 1 [K05690]
* CTNNA1 (102758966): catenin alpha 1 [K05691]
* CTNNA3 (102760147): catenin alpha 3 [K05691]
* CTNNA2 (102772904): catenin alpha 2 [K05691]
* ACTG1 (102766109): actin gamma 1 [K05692]
* ACTB (102772396): actin beta [K05692]
* ACTN4 (102762055): actinin alpha 4 [K05699]
* ACTN1 (102773341): actinin alpha 1 [K05699]
* VCL (102757506): vinculin [K05700]
* TJP1 (102766760): tight junction protein 1 [K05701]
* AFDN (102761358): afadin, adherens junction formation factor [K05702]
* PTK2 (102754742): protein tyrosine kinase 2 [K05725; EC 2.7.10.2]
* VAV3 (102758091): vav guanine nucleotide exchange factor 3 [K05730]
* VAV1 (102759764): vav guanine nucleotide exchange factor 1 [K05730]
* VAV2 (102763071): vav guanine nucleotide exchange factor 2 [K05730]
* ARHGAP35 (102774025): Rho GTPase activating protein 35 [K05732]
* ENAH (102767765): enabled homolog (Drosophila) [K05746]
* CYFIP1 (102753167): cytoplasmic FMR1 interacting protein [K05749]
* CYFIP2 (102754916): cytoplasmic FMR1 interacting protein [K05749]
* NCKAP1L (102758057): NCK-associated protein 1 [K05750]
* NCKAP1 (102771054): NCK-associated protein 1 [K05750]
* ABI2 (102771328): abl interactor 2 [K05751]
* BRK1 (102765002): chromosome 3 open reading frame 10 [K05752]
* WASF1 (102756548): WAS protein family member 1 [K05753]
* ARPC5 (102755217): actin related protein 2/3 complex subunit 5 [K05754]
* ARPC5L (102767696): actin related protein 2/3 complex subunit 5 like [K05754]
* ARPC4 (102762516): actin related protein 2/3 complex subunit 4 [K05755]
* ARPC3 (102752396): actin related protein 2/3 complex subunit 3 [K05756]
* ARPC1B (102773997): actin related protein 2/3 complex subunit 1B [K05757]
* ARPC1A (102774285): actin related protein 2/3 complex subunit 1A [K05757]
* ARPC2 (102754426): actin related protein 2/3 complex subunit 2 [K05758]
* PTK2B (102756394): protein tyrosine kinase 2 beta [K05871; EC 2.7.10.2]
* PALS1 (102768043): MAGUK p55 subfamily member 5 [K06091]
* MPDZ (102753086): multiple PDZ domain protein [K06095]
* AMOTL1 (102763516): angiomotin like [K06104]
* AMOTL2 (102773899): angiomotin like [K06104]
* PSENEN (102757994): presenilin enhancer 2 [K06170]
* NCSTN (102755408): nicastrin [K06171]
* APH1B (102759320): gamma-secretase subunit APH-1 [K06172]
* APH1A (102766022): gamma-secretase subunit APH-1 [K06172]
* PPP1CB (102760260): protein phosphatase 1 catalytic subunit beta [K06269; EC 3.1.3.16]
* PPP1CA (102764391): protein phosphatase 1 catalytic subunit alpha [K06269; EC 3.1.3.16]
* 102775047: serine/threonine-protein phosphatase PP1-gamma catalytic subunit-like [K06269; EC 3.1.3.16]
* VASP (102751694): vasodilator-stimulated phosphoprotein [K06274]
* CDH5 (102762663): cadherin 5 [K06533]
* YWHAE (102757913): tyrosine 3-monooxygenase/tryptophan 5-monooxygenase activation protein epsilon [K06630]
* MOB1A (102755262): MOB kinase activator 1 [K06685]
* MOB1B (102771740): MOB kinase activator 1 [K06685]
* ADAM10 (102754258): disintegrin and metalloproteinase domain-containing protein 10 [K06704; EC 3.4.24.81]
* CDH2 (102770392): cadherin 2, type 1, N-cadherin [K06736]
* CDH3 (102763708): cadherin 3, type 1, P-cadherin [K06796]
* CDH4 (102768166): cadherin 4, type 1, R-cadherin [K06797]
* CDH7 (102766029): cadherin 7, type 2 [K06799]
* CDH8 (102754841): cadherin 8, type 2 [K06800]
* CDH10 (102763347): cadherin 10, type 2, T2-cadherin [K06802]
* CDH11 (102762939): cadherin 11, type 2, OB-cadherin [K06803]
* CDH12 (102761747): cadherin 12, type 2, N-cadherin 2 [K06804]
* CDH18 (102759315): cadherin 18, type 2 [K06805]
* CDH19 (102766879): cadherin 19, type 2 [K06806]
* CDH20 (102759261): cadherin 20, type 2 [K06807]
* CDH13 (102751419): cadherin 13, H-cadherin [K06808]
* CDH15 (102758746): cadherin 15, M-cadherin [K06809]
* CDH16 (102758574): cadherin 16, KSP-cadherin [K06810]
* CDH17 (102760047): cadherin 17, LI cadherin [K06811]
* CDH22 (102771678): cadherin 22 [K06812]
* CDH23 (102767299): cadherin 23 [K06813]
* IKBKB (102773824): inhibitor of nuclear factor kappa B kinase subunit beta [K07209; EC 2.7.11.10]
* IKBKG (102772051): inhibitor of nuclear factor kappa B kinase subunit gamma [K07210]
* GJA1 (102768996): gap junction protein alpha 1 [K07372]
* DSG1 (102754074): desmoglein 1 [K07596]
* DSG2 (102753226): desmoglein 2 [K07597]
* DSG3 (102753507): desmoglein 3 [K07598]
* DSG4 (102753783): desmoglein 4 [K07599]
* DSC1 (102760748): desmocollin 1 [K07600]
* DSC2 (102760458): desmocollin 2 [K07601]
* DSC3 (102760167): desmocollin 3 [K07602]
* KRT18 (102757773): type I keratin, acidic [K07604]
* KRT24 (102758602): type I keratin, acidic [K07604]
* KRT25 (102758872): type I keratin, acidic [K07604]
* KRT26 (102759145): type I keratin, acidic [K07604]
* KRT27 (102759420): type I keratin, acidic [K07604]
* KRT28 (102759709): type I keratin, acidic [K07604]
* KRT12 (102760003): type I keratin, acidic [K07604]
* KRT23 (102760297): type I keratin, acidic [K07604]
* KRT39 (102761069): type I keratin, acidic [K07604]
* KRT40 (102761357): type I keratin, acidic [K07604]
* KRT10 (102761543): type I keratin, acidic [K07604]
* KRT20 (102761832): type I keratin, acidic [K07604]
* 102764492: type I keratin, acidic [K07604]
* 102764687: type I keratin, acidic [K07604]
* KRT31 (102764778): type I keratin, acidic [K07604]
* 102764981: type I keratin, acidic [K07604]
* KRT17 (102765069): type I keratin, acidic [K07604]
* 102765260: type I keratin, acidic [K07604]
* KRT16 (102765349): type I keratin, acidic [K07604]
* KRT37 (102765561): type I keratin, acidic [K07604]
* KRT36 (102765843): type I keratin, acidic [K07604]
* 102766019: type I keratin, acidic [K07604]
* KRT19 (102766122): type I keratin, acidic [K07604]
* KRT15 (102766298): type I keratin, acidic [K07604]
* 102766398: type I keratin, acidic [K07604]
* KRT13 (102766585): type I keratin, acidic [K07604]
* KRT35 (102766873): type I keratin, acidic [K07604]
* KRT32 (102767356): type I keratin, acidic [K07604]
* KRT38 (102767638): type I keratin, acidic [K07604]
* KRT2 (102754215): type II keratin, basic [K07605]
* KRT72 (102754772): type II keratin, basic [K07605]
* 102755051: type II keratin, basic [K07605]
* KRT6A (102755334): type II keratin, basic [K07605]
* KRT82 (102755618): type II keratin, basic [K07605]
* 102755900: type II keratin, basic [K07605]
* KRT7 (102756447): type II keratin, basic [K07605]
* KRT8 (102758059): type II keratin, basic [K07605]
* KRT78 (102758334): type II keratin, basic [K07605]
* KRT79 (102758619): type II keratin, basic [K07605]
* KRT4 (102758889): type II keratin, basic [K07605]
* KRT3 (102759162): type II keratin, basic [K07605]
* KRT76 (102759726): type II keratin, basic [K07605]
* KRT1 (102760020): type II keratin, basic [K07605]
* KRT73 (102760318): type II keratin, basic [K07605]
* KRT75 (102760614): type II keratin, basic [K07605]
* KRT5 (102760891): type II keratin, basic [K07605]
* KRT71 (102761175): type II keratin, basic [K07605]
* KRT74 (102761744): type II keratin, basic [K07605]
* 102762033: type II keratin, basic [K07605]
* KRT84 (102762316): type II keratin, basic [K07605]
* KRT85 (102762602): type II keratin, basic [K07605]
* KRT81 (102762879): type II keratin, basic [K07605]
* 102763173: type II keratin, basic [K07605]
* KRT80 (102763944): type II keratin, basic [K07605]
* 102774529: type II keratin, basic [K07605]
* VIM (102768637): vimentin [K07606]
* DES (102760351): desmin [K07610]
* KRAS (102762284): KRAS proto-oncogene, GTPase [K07827]
* NRAS (102761492): neuroblastoma RAS viral oncogene homolog [K07828]
* RRAS (102770869): related RAS viral (r-ras) oncogene homolog [K07829]
* RRAS2 (102765159): related RAS viral (r-ras) oncogene homolog 2 [K07830]
* MRAS (102757500): muscle RAS oncogene homolog [K07831]
* RAC2 (102768116): ras-related C3 botulinum toxin substrate 2 (rho family, small GTP binding protein Rac2) [K07860]
* RAC3 (102760578): ras-related C3 botulinum toxin substrate 3 (rho family, small GTP binding protein Rac3) [K07861]
* LATS2 (102752982): large tumor suppressor kinase 2 [K08791; EC 2.7.11.1]
* LATS1 (102765084): large tumor suppressor kinase 1 [K08791; EC 2.7.11.1]
* CSNK1A1L (102760665): casein kinase 1 alpha 1 like [K08957; EC 2.7.11.1]
* CSNK1A1 (102761038): casein kinase 1 alpha 1 [K08957; EC 2.7.11.1]
* TEAD3 (102753201): TEA domain transcription factor 3 [K09448]
* TEAD1 (102756799): TEA domain transcription factor 1 [K09448]
* TEAD2 (102764646): TEA domain transcription factor 2 [K09448]
* TEAD4 (102765394): TEA domain transcription factor 4 [K09448]
* JUP (102761847): junction plakoglobin [K10056]
* MYO1E (102752344): myosin IE [K10356]
* MYO1C (102758941): myosin IC [K10356]
* MYO1G (102759127): myosin IG [K10356]
* MYO1H (102759296): myosin IH [K10356]
* MYO1D (102759382): myosin ID [K10356]
* MYO1F (102761966): myosin IF [K10356]
* MYO1B (102768070): myosin IB [K10356]
* MYO1A (102769763): myosin IA [K10356]
* MYO7A (102760834): myosin VIIA [K10359]
* FMN1 (102765375): formin 1 [K10367]
* DSP (102758255): desmoplakin [K10381]
* PKP1 (102759353): plakophilin 1 [K10387]
* PKP2 (102772596): plakophilin 2 [K12642]
* ERBIN (102753966): erbb2-interacting protein [K12796]
* PPP1R1B (102770229): protein phosphatase 1 regulatory inhibitor subunit 1B [K15494]
* YWHAB (102763310): tyrosine 3-monooxygenase/tryptophan 5-monooxygenase activation protein beta [K16197]
* YWHAZ (102765675): tyrosine 3-monooxygenase/tryptophan 5-monooxygenase activation protein zeta [K16197]
* 102765745: 14-3-3 protein theta-like [K16197]
* YWHAQ (102767684): tyrosine 3-monooxygenase/tryptophan 5-monooxygenase activation protein theta [K16197]
* YWHAH (102756859): tyrosine 3-monooxygenase/tryptophan 5-monooxygenase activation protein eta [K16198]
* YWHAG (102766115): tyrosine 3-monooxygenase/tryptophan 5-monooxygenase activation protein gamma [K16198]
* PCDHAC1 (102755158): protocadherin alpha [K16493]
* PCDHA13 (102765551): protocadherin alpha [K16493]
* PCDHA11 (102765833): protocadherin alpha [K16493]
* 102766112: protocadherin alpha [K16493]
* PCDHA4 (102767243): protocadherin alpha [K16493]
* PCDHA1 (102768093): protocadherin alpha [K16493]
* PCDHAC2 (102775112): protocadherin alpha [K16493]
* 107184457: protocadherin alpha [K16493]
* PCDHB1 (102753100): protocadherin beta [K16494]
* PCDHB2 (102753377): protocadherin beta [K16494]
* PCDHB6 (102753652): protocadherin beta [K16494]
* 102753939: protocadherin beta [K16494]
* PCDHB16 (102754219): protocadherin beta [K16494]
* PCDHB15 (102754777): protocadherin beta [K16494]
* PCDHB3 (102755436): protocadherin beta [K16494]
* PCDHB4 (102755720): protocadherin beta [K16494]
* PCDHB12 (102756001): protocadherin beta [K16494]
* PCDHB10 (102756268): protocadherin beta [K16494]
* PCDHB7 (102756545): protocadherin beta [K16494]
* 102756831: protocadherin beta [K16494]
* 102757115: protocadherin beta [K16494]
* 107185162: protocadherin beta [K16494]
* 107185163: protocadherin beta [K16494]
* PCDHGB3 (102751391): protocadherin gamma subfamily B [K16496]
* PCDHGB5 (102752239): protocadherin gamma subfamily B [K16496]
* 102775405: protocadherin gamma subfamily B [K16496]
* 107185161: protocadherin gamma subfamily B [K16496]
* PCDHGA12 (102757680): protocadherin gamma subfamily C [K16497]
* 102754058: protocadherin-11 X-linked [K16498]
* PCDH20 (102754265): protocadherin 20 [K16498]
* PCDH9 (102755553): protocadherin 9 [K16498]
* PCDH1 (102762427): protocadherin 1 [K16498]
* PCDH7 (102770265): protocadherin 7 [K16498]
* PCDH8 (102754041): protocadherin 12/17/18, delta 2 [K16499]
* PCDH10 (102760831): protocadherin 12/17/18, delta 2 [K16499]
* PCDH12 (102764516): protocadherin 12/17/18, delta 2 [K16499]
* PCDH17 (102770156): protocadherin 12/17/18, delta 2 [K16499]
* PCDH19 (102773544): protocadherin 12/17/18, delta 2 [K16499, K28837]
* PCDH18 (102773642): protocadherin 12/17/18, delta 2 [K16499]
* PCDH15 (102765698): protocadherin-15 [K16500]
* FAT3 (102752020): protocadherin Fat 1/3 [K16506]
* FAT1 (102765982): protocadherin Fat 1/3 [K16506]
* FAT2 (102772790): protocadherin Fat 1/3 [K16506]
* DCHS2 (102771659): protocadherin-16/23 [K16507]
* DCHS1 (102774307): protocadherin-16/23 [K16507]
* 107184140: protocadherin-16/23 [K16507]
* FAT4 (102762255): protocadherin Fat 4 [K16669]
* WTIP (102753399): LIM domain-containing protein [K16682]
* LIMD1 (102766613): LIM domain-containing protein [K16682]
* NF2 (102770664): merlin [K16684]
* 102756913: protein KIBRA [K16685]
* SAV1 (102766579): scaffold protein salvador [K16686]
* YAP1 (102772732): transcriptional coactivator YAP1 [K16687]
* WWTR1 (102774964): WW domain-containing transcription regulator protein 1 [K16820]
* ACTR2 (102753387): ARP2 actin related protein 2 homolog [K17260]
* ROCK2 (102763604): Rho associated coiled-coil containing protein kinase 2 [K17388; EC 2.7.11.39]
* ACTR3B (102762176): ARP3 actin related protein 3 homolog B [K18584]
* ACTR3 (102767182): ARP3 actin related protein 3 homolog [K18584]
* SHOC2 (102763087): leucine-rich repeat protein SHOC2 [K19613]
* ANKRD6 (102766321): ankyrin repeat domain-containing protein 6 [K21435]
* USH1C (102768076): harmonin [K21877]
* USH1G (107182163): Usher syndrome type-1G protein [K21878]
* TMC7 (102758146): transmembrane channel like 7 [K21988]
* TMC5 (102758429): transmembrane channel like 5 [K21988]
* TMC2 (102759075): transmembrane channel like 2 [K21988]
* TMC4 (102763487): transmembrane channel like 4 [K21988]
* TMC8 (102765249): transmembrane channel like 8 [K21988]
* TMC1 (102769515): transmembrane channel like 1 [K21988]
* CDH26 (102771732): cadherin 26 [K22658]
* LIMA1 (102754206): LIM domain and actin-binding protein 1 [K23026]
* EVL (102755389): Enah/Vasp-like [K23487]
* CTNND2 (102762182): catenin delta-2 [K23491]
* 102764194: calcium and integrin-binding protein 2 [K23837]
* LHFPL4 (102756833): lipoma HMGIC fusion partner-like 4 [K23893]
* LHFPL1 (102759530): lipoma HMGIC fusion partner-like 1 [K23893]
* LHFPL3 (102760601): lipoma HMGIC fusion partner-like 3 [K23893]
* LHFPL6 (102770970): lipoma HMGIC fusion partner [K23893]
* LHFPL5 (102771040): lipoma HMGIC fusion partner-like 5 [K23893]
* LHFPL2 (102774737): lipoma HMGIC fusion partner-like 2 [K23893]
* TMIE (102756784): transmembrane inner ear [K23907]
* PKP3 (102761392): plakophilin 3 [K28841]

This pathway is Cadherin signaling - Myotis davidii (David's myotis).
KEGG pathway myd04519
